Pathway: RNA degradation - Haliscomenobacter hydrossis
KEGG pathway hhy03018
Organism: Haliscomenobacter hydrossis (Prokaryotes > Bacteria > Bacteroidota > Haliscomenobacter)
Derived from the reference map by orthology, which does not show that the pathway is active here.
Class: Genetic Information Processing > Folding, sorting and degradation

## Genes
* Halhy_4777: Enolase [K01689; EC 4.2.1.11]
* Halhy_5546: Polyribonucleotide nucleotidyltransferase [K00962; EC 2.7.7.8]
* Halhy_0158: DEAD/DEAH box helicase domain protein [K11927; EC 5.6.2.7]
* Halhy_0784: DEAD/DEAH box helicase domain protein [K11927; EC 5.6.2.7]
* Halhy_0167: DEAD/DEAH box helicase domain protein [K11927; EC 5.6.2.7]
* Halhy_1679: ribonuclease R [K12573; EC 3.1.13.1]
* Halhy_5642: DEAD/DEAH box helicase domain protein [K05592; EC 5.6.2.7]
* Halhy_6043: ATP-dependent DNA helicase RecQ [K03654; EC 5.6.2.4]
* Halhy_6749: helicase domain-containing protein [K03654; EC 5.6.2.4]
* Halhy_2771: ATP-dependent DNA helicase RecQ [K03654; EC 5.6.2.4]
* Halhy_0260: ATP-dependent DNA helicase, RecQ family [K03654; EC 5.6.2.4]
* Halhy_4014: transcription termination factor Rho [K03628]
* Halhy_2841: 2,3 cyclic-nucleotide 2-phosphodiesterase [K18682; EC 3.1.-.-]
* Halhy_2810: 6-phosphofructokinase [K00850; EC 2.7.1.11]
* Halhy_0075: 6-phosphofructokinase [K00850; EC 2.7.1.11]
* Halhy_6186: Chaperone protein dnaK [K04043]
* Halhy_6680: Heat shock protein 70 [K04043]
* Halhy_5731: 60 kDa chaperonin [K04077; EC 5.6.1.7]
* Halhy_3306: 60 kDa chaperonin [K04077; EC 5.6.1.7]
* Halhy_5961: polyphosphate kinase 1 [K00937; EC 2.7.4.1]
* Halhy_5043: polyphosphate kinase 1 [K00937; EC 2.7.4.1]
* Halhy_0833: polynucleotide adenylyltransferase/metal dependent phosphohydrolase [K00970; EC 2.7.7.19]
